Nitrogen metabolism - Levilactobacillus suantsaii
KEGG pathway lsua00910
Organism: Levilactobacillus suantsaii (Prokaryotes > Bacteria > Bacilli > Levilactobacillus)
Projected from a reference pathway through KEGG orthologs, so not all of it need apply to this organism.
Only part of this genome's gene assignments is listed here.
Class: Metabolism > Energy metabolism

Reactions
Ammonia => L-Glutamine. ATP + L-Glutamate + Ammonia <=> ADP + Orthophosphate + L-Glutamine (R00253, EC 6.3.1.2). Catalysed by glutamine synthetase: glnA (H3M12_10000).
